Clusters of the STRING functional association network
Organism: Cupriavidus basilensis

Aerobic electron transport chain, and Alternative NADH dehydrogenase: AJG22621.1, AJG22622.1, AJG22623.1, AJG22672.1, AJG22673.1, AJG22674.1, AJG22678.1, dctA-3, AJG23150.1, AJG23151.1, AJG23152.1
Cytochrome ubiquinol oxidase subunit 1, and Cytochrome ubiquinol oxidase subunit 2: AJG22621.1, AJG22622.1, AJG22672.1, AJG22673.1, AJG23151.1, AJG23152.1
Mixed, incl. Prosthetic group metabolic process, and Molybdate ion transport: AJG17466.1, AJG17784.1, AJG17925.1, moaC, AJG18183.1, AJG18184.1, AJG18185.1, AJG18186.1, fdhD, AJG18188.1, AJG18201.1, AJG18202.1, AJG18203.1, AJG18204.1, AJG18513.1, AJG18514.1, moaA, AJG19926.1, AJG19927.1, AJG19928.1, moaA-2, mobA, AJG20252.1, AJG20371.1, fdhD-2, AJG20620.1, AJG20621.1, AJG20622.1, AJG20623.1, AJG20624.1, AJG20625.1, AJG20626.1, AJG20627.1, AJG20628.1, AJG20629.1, AJG20878.1, AJG20879.1, AJG21065.1, AJG21066.1, AJG21067.1, AJG21915.1, AJG21916.1, AJG23216.1, AJG23778.1, AJG23779.1
Mixed, incl. Prosthetic group metabolic process, and Molybdate ion transport: AJG17466.1, AJG17784.1, AJG17925.1, moaC, AJG18183.1, AJG18184.1, AJG18185.1, AJG18186.1, fdhD, AJG18188.1, AJG18201.1, AJG18202.1, AJG18203.1, AJG18204.1, AJG18513.1, AJG18514.1, moaA, AJG19926.1, AJG19927.1, AJG19928.1, moaA-2, mobA, AJG20252.1, AJG20371.1, fdhD-2, AJG20621.1, AJG20623.1, AJG20624.1, AJG20626.1, AJG20627.1, AJG20628.1, AJG20629.1, AJG20878.1, AJG20879.1, AJG21915.1, AJG21916.1, AJG23216.1, AJG23778.1, AJG23779.1
Prosthetic group metabolic process, and Molybdate ion transport: AJG17466.1, AJG17784.1, AJG17925.1, moaC, AJG18183.1, AJG18201.1, AJG18202.1, AJG18203.1, AJG18204.1, moaA, AJG19926.1, AJG19927.1, AJG19928.1, moaA-2, mobA, AJG20252.1, AJG20371.1, AJG21915.1, AJG21916.1, AJG23216.1
Prosthetic group metabolic process: AJG17466.1, AJG17784.1, AJG17925.1, moaC, moaA, AJG19926.1, AJG19927.1, AJG19928.1, moaA-2, mobA, AJG20252.1, AJG20371.1
GTP 3,8-cyclase activity, and Molybdenum cofactor biosynthesis, conserved site: moaC, moaA, AJG19928.1, moaA-2, AJG20371.1
Molybdate ion transport: AJG18201.1, AJG18202.1, AJG18203.1, AJG18204.1, AJG23216.1
Mixed, incl. Sterol catabolic process, and N-terminal of MaoC-like dehydratase: AJG20785.1, AJG20786.1, AJG20787.1, AJG20788.1, AJG20789.1, AJG21971.1, AJG21972.1, AJG22447.1, AJG22922.1, AJG22923.1, AJG24854.1, AJG24855.1, AJG24856.1, AJG24857.1, AJG24981.1, AJG24982.1
Mixed, incl. Formate dehydrogenase (NAD+) activity, and FdhD/NarQ family: AJG18184.1, AJG18185.1, AJG18186.1, fdhD, AJG18188.1, fdhD-2, AJG20621.1, AJG20623.1, AJG20624.1, AJG20626.1, AJG20627.1, AJG20628.1, AJG20629.1, AJG23778.1, AJG23779.1
Formate dehydrogenase H, N-terminal, and Thioredoxin-like [2Fe-2S] ferredoxin: AJG18184.1, AJG18185.1, AJG18186.1, AJG18188.1, AJG23778.1, AJG23779.1
Mixed, incl. Sterol catabolic process, and Steroid dehydrogenase activity: AJG20785.1, AJG21971.1, AJG21972.1, AJG22447.1, AJG22922.1, AJG22923.1, AJG24981.1, AJG24982.1
Mixed, incl. FdhD/NarQ family, and Signal sequence binding: fdhD-2, AJG20626.1, AJG20627.1, AJG20628.1, AJG20629.1
Mixed, incl. Nitrogen metabolism, and Rubredoxin domain: AJG17751.1, AJG17752.1, AJG18219.1, AJG18220.1, AJG18289.1, AJG19159.1, AJG19160.1, AJG19161.1, AJG19162.1, AJG19163.1, AJG19164.1, AJG19165.1, AJG19166.1, AJG19167.1, AJG19168.1, AJG19169.1, AJG19170.1, AJG19171.1, AJG19172.1, AJG19173.1, AJG19175.1, AJG19176.1, AJG19177.1, AJG19178.1, AJG19179.1, AJG19187.1, AJG19188.1, AJG19189.1, AJG19190.1, AJG19191.1, AJG19192.1, AJG19238.1, AJG19239.1, AJG20245.1, fur, AJG23825.1, AJG23880.1, AJG23881.1, AJG23882.1, AJG23883.1, AJG23884.1, AJG24568.1, AJG24739.1
Nitrogen metabolism, and Rubredoxin domain: AJG17751.1, AJG17752.1, AJG18219.1, AJG18220.1, AJG18289.1, AJG19159.1, AJG19163.1, AJG19164.1, AJG19165.1, AJG19166.1, AJG19167.1, AJG19168.1, AJG19169.1, AJG19170.1, AJG19171.1, AJG19172.1, AJG19173.1, AJG19187.1, AJG19188.1, AJG19189.1, AJG19190.1, AJG19191.1, AJG19192.1, AJG19238.1, AJG19239.1, AJG20245.1, fur, AJG23825.1, AJG23880.1, AJG23881.1, AJG23882.1, AJG23883.1, AJG23884.1, AJG24568.1, AJG24739.1
Nitrogen metabolism: AJG17751.1, AJG17752.1, AJG19159.1, AJG19166.1, AJG19167.1, AJG19168.1, AJG19169.1, AJG19170.1, AJG19171.1, AJG19187.1, AJG19188.1, AJG19189.1, AJG19190.1, AJG19191.1, AJG19192.1, AJG23825.1, AJG23880.1, AJG23881.1, AJG23882.1, AJG23883.1, AJG23884.1, AJG24739.1
Nitrogen metabolism: AJG19166.1, AJG19167.1, AJG19168.1, AJG19169.1, AJG19170.1, AJG19171.1, AJG19187.1, AJG19188.1, AJG19189.1, AJG19190.1, AJG19191.1, AJG23880.1, AJG23881.1, AJG23882.1, AJG23883.1, AJG23884.1, AJG24739.1
Nitrate metabolic process, and Nitrate reductase, beta subunit: AJG19166.1, AJG19167.1, AJG19168.1, AJG19169.1, AJG19170.1, AJG19187.1, AJG19188.1, AJG19189.1, AJG19190.1, AJG19191.1
Nitrate metabolic process, and Nitrate reductase, beta subunit: AJG19166.1, AJG19167.1, AJG19168.1, AJG19169.1, AJG19170.1
Nitrate metabolic process, and Nitrate reductase, beta subunit: AJG19187.1, AJG19188.1, AJG19189.1, AJG19190.1, AJG19191.1
BFD-like [2Fe-2S]-binding domain, and NADH-rubredoxin oxidoreductase, C-terminal: AJG23880.1, AJG23881.1, AJG23882.1, AJG23883.1, AJG23884.1
Rubredoxin domain, and Ferric-uptake regulator: AJG18219.1, AJG18220.1, AJG18289.1, AJG20245.1, fur, AJG24568.1
Peptidase U32, and Ribonucleoside-triphosphate reductase activity: AJG19160.1, AJG19161.1, AJG19162.1, AJG19175.1, AJG19176.1, AJG19177.1
Mixed, incl. Pyrroloquinoline quinone biosynthetic process, and WD40/YVTN repeat-like-containing domain superfamily: AJG18502.1, AJG18503.1, AJG19174.1, AJG19398.1, AJG19698.1, AJG19700.1, AJG19701.1, AJG19703.1, pqqB, pqqC, AJG19708.1, pqqE, AJG19710.1, AJG19712.1, AJG19713.1, AJG19714.1, AJG19715.1, AJG19716.1, AJG19717.1, AJG19718.1, AJG19719.1, AJG21241.1, AJG21351.1, AJG23952.1, AJG24585.1
Mixed, incl. Pyrroloquinoline quinone biosynthetic process, and Methylglyoxal catabolic process to lactate: AJG19700.1, AJG19701.1, AJG19703.1, pqqB, pqqC, AJG19708.1, pqqE, AJG19712.1, AJG19713.1, AJG19714.1, AJG19715.1, AJG19716.1, AJG19717.1, AJG19718.1, AJG19719.1, AJG23952.1
Mixed, incl. Ig-like SoxY domain, and YVTN beta-propeller repeat: AJG19712.1, AJG19713.1, AJG19715.1, AJG19716.1, AJG19717.1, AJG19718.1
Pyrroloquinoline quinone biosynthetic process: pqqB, pqqC, AJG19708.1, pqqE, AJG23952.1
Mixed, incl. Cytochrome c, class ID, and YVTN beta-propeller repeat: AJG19174.1, AJG19398.1, AJG19698.1, AJG19710.1, AJG21241.1, AJG21351.1, AJG24585.1
Mixed, incl. Iron-sulfur cluster assembly, and Transcription regulator Rrf2: erpA, AJG18647.1, AJG18649.1, AJG18650.1, iscS, AJG18652.1, AJG18653.1, AJG18654.1, hscB, hscA, AJG18657.1, AJG18658.1, AJG19180.1, AJG19299.1, AJG19422.1, AJG20443.1, cyaY, AJG21996.1, AJG21997.1, AJG22000.1, AJG22830.1, AJG23082.1, AJG23083.1, AJG23084.1, AJG23085.1, AJG23086.1, AJG23087.1, AJG24170.1, AJG24349.1, AJG24688.1, AJG24689.1, AJG24690.1, AJG24691.1, AJG24692.1
Mixed, incl. Iron-sulfur cluster assembly, and Transcription regulator Rrf2: erpA, AJG18647.1, AJG18649.1, AJG18650.1, iscS, AJG18652.1, AJG18653.1, AJG18654.1, hscB, hscA, AJG18657.1, AJG18658.1, AJG19180.1, AJG19299.1, AJG19422.1, AJG20443.1, cyaY, AJG21996.1, AJG21997.1, AJG22000.1, AJG22830.1, AJG24170.1, AJG24349.1, AJG24688.1, AJG24689.1, AJG24690.1, AJG24691.1, AJG24692.1
Mixed, incl. Iron-sulfur cluster assembly, and Transcription regulator Rrf2: erpA, AJG18647.1, AJG18649.1, AJG18650.1, iscS, AJG18652.1, AJG18653.1, AJG18654.1, hscB, hscA, AJG18657.1, AJG18658.1, AJG19180.1, AJG19299.1, AJG20443.1, cyaY, AJG21996.1, AJG21997.1, AJG22000.1, AJG22830.1, AJG24170.1, AJG24349.1
Iron-sulfur cluster assembly, and Transcription regulator Rrf2: erpA, AJG18650.1, iscS, AJG18652.1, AJG18653.1, AJG18654.1, hscB, hscA, AJG18657.1, AJG18658.1, AJG19180.1, AJG19299.1, AJG20443.1, cyaY, AJG22830.1, AJG24170.1, AJG24349.1
Iron-sulfur cluster assembly, and tRNA wobble position uridine thiolation: erpA, AJG18650.1, iscS, AJG18652.1, AJG18653.1, hscB, hscA, AJG18657.1, AJG18658.1, AJG20443.1, cyaY, AJG24349.1
Iron-sulfur cluster assembly: iscS, AJG18652.1, AJG18653.1, hscB, AJG18657.1, AJG18658.1
Mixed, incl. DsrE/DsrF-like family, and Persulfide dioxygenase-like, MBL-fold metallo-hydrolase domain: AJG24688.1, AJG24689.1, AJG24690.1, AJG24691.1, AJG24692.1
Mixed, incl. Ornithine cyclodeaminase, N-terminal, and Molybdopterin oxidoreductase Fe4S4 domain: AJG23082.1, AJG23083.1, AJG23084.1, AJG23085.1, AJG23086.1, AJG23087.1
Mostly uncharacterized, incl. Cell-cell adhesion, and Topoisomerase DNA binding C4 zinc finger: AJG21342.1, AJG21343.1, AJG22915.1, AJG22918.1, AJG22919.1, AJG22920.1, AJG22921.1, AJG23447.1, AJG23469.1, AJG23471.1, AJG23472.1
Mixed, incl. NarG-like superfamily, and FAD-dependent oxidoreductase 2, FAD binding domain: AJG22915.1, AJG22918.1, AJG22919.1, AJG22920.1, AJG22921.1
Mostly uncharacterized, incl. Flavin amine oxidase, and Cytochrome c, class IC: AJG18898.1, AJG19897.1, AJG19898.1, AJG19899.1, AJG19901.1, AJG20479.1, AJG20480.1, AJG20482.1, AJG20615.1, AJG20781.1, AJG21702.1, AJG21703.1, AJG21704.1, AJG21712.1, AJG21713.1, AJG22372.1, AJG22373.1, AJG22374.1, AJG22375.1, AJG22376.1, AJG22377.1, AJG22378.1, AJG22379.1, AJG22380.1, AJG22663.1, AJG22664.1, AJG22665.1, AJG22666.1, AJG22955.1, AJG22956.1, AJG22957.1, AJG22959.1, AJG22966.1, AJG22967.1, AJG22968.1
Mostly uncharacterized, incl. Orn/Lys/Arg decarboxylase, major domain, and Amidase activity: AJG19897.1, AJG19898.1, AJG19899.1, AJG19901.1, AJG20479.1, AJG20480.1, AJG20482.1, AJG20615.1, AJG20781.1, AJG22663.1, AJG22664.1, AJG22665.1, AJG22666.1, AJG22955.1, AJG22956.1, AJG22957.1, AJG22959.1, AJG22966.1, AJG22967.1, AJG22968.1
